MapMan bin: Protein translocation > chloroplast > inner envelope TIC translocation system > AAA-ATPase motor complex > regulatory component YCF2
Species: Brassica napus
Database: MapMan bin assignment (PLAZA 5.0)
Identifier: 23.1.3.4.2
Parent bin: Protein translocation > chloroplast > inner envelope TIC translocation system > AAA-ATPase motor complex

Genes assigned to this bin (7):
- BNapus_Darmor_BZH_scaffold_287p00320
- C04p22510
- C06p21350
- C06p23170
- C09p24760
- C09p24770
- C09p24780
